Glycerophospholipid metabolism in Sarcophilus harrisii

Class: Membrane lipid metabolism. Proteins placed by automatic annotation (unreviewed entries).

Member: glycerone-phosphate O-acyltransferase (EC 2.3.1.42). Genes: GNPAT (A0A7N4UXZ8)
  dihydroxyacetone phosphate + an acyl-CoA = a 1-acylglycerone 3-phosphate + CoA [RHEA:17657]
  dihydroxyacetone phosphate + hexadecanoyl-CoA = 1-hexadecanoylglycerone 3-phosphate + CoA [RHEA:40715]
Member: glycerone-phosphate O-acyltransferase (EC 2.3.1.42). Genes: GNPAT (G3X284)
  dihydroxyacetone phosphate + hexadecanoyl-CoA = 1-hexadecanoylglycerone 3-phosphate + CoA [RHEA:40715]
  dihydroxyacetone phosphate + an acyl-CoA = a 1-acylglycerone 3-phosphate + CoA [RHEA:17657]
